MapMan bin: Protein homeostasis > ubiquitin-proteasome system > 26S proteasome
Species: Durio zibethinus
Database: MapMan bin assignment (PLAZA 5.0)
Identifier: 19.2.5
Parent bin: Protein homeostasis > ubiquitin-proteasome system
Child terms with annotated genes: Protein homeostasis > ubiquitin-proteasome system > 26S proteasome > 20S core particle (37); Protein homeostasis > ubiquitin-proteasome system > 26S proteasome > 19S regulatory particle (52); Protein homeostasis > ubiquitin-proteasome system > 26S proteasome > regulation (2)

Protein homeostasis > ubiquitin-proteasome system > 26S proteasome > 20S core particle (37):
Duzib264G0335 Duzib160G0218 Duzib147G0622 Duzib150G0912 Duzib147G0544 Duzib041G0810 Duzib132G0276 Duzib248G1010 Duzib138G1909 Duzib170G0395 Duzib235G1056 Duzib147G0860 Duzib116G0719 Duzib187G1428 Duzib168G0804 Duzib116G0378 Duzib168G2398 Duzib106G0507 Duzib093G1643 Duzib151G0089 Duzib133G0737 Duzib150G0262 Duzib093G1628 Duzib150G1512 Duzib041G0309
Duzib264G0813 Duzib235G0618 Duzib251G0571 Duzib192G0206 Duzib150G0677 Duzib268G0982 Duzib212G0469 Duzib177G1218 Duzib128G1806 Duzib187G1719 Duzib205G0787 Duzib168G1707

Protein homeostasis > ubiquitin-proteasome system > 26S proteasome > 19S regulatory particle (52):
Duzib041G0366, Duzib041G0582, Duzib052G0624, Duzib052G0792, Duzib068G0069, Duzib068G1377, Duzib084G0141, Duzib084G0381, Duzib093G0302, Duzib093G1071, Duzib093G1538, Duzib093G1987, Duzib106G0188, Duzib106G0456, Duzib106G0520, Duzib106G0991, Duzib114G0918, Duzib116G0508, Duzib116G0707, Duzib116G0886, Duzib128G1157, Duzib128G1258, Duzib128G1308, Duzib128G1392, Duzib128G1473,
Duzib132G0164, Duzib132G0460, Duzib133G0232, Duzib138G1446, Duzib147G0782, Duzib150G0544, Duzib151G0338, Duzib160G0108, Duzib168G0912, Duzib168G1837, Duzib170G0675, Duzib177G0021, Duzib177G1044, Duzib177G1116, Duzib187G1350, Duzib187G1423, Duzib192G0970, Duzib205G0731, Duzib205G1813, Duzib211G0279, Duzib212G0245, Duzib235G0657, Duzib248G0284, Duzib251G0860, Duzib264G1085,
Duzib268G1285, Duzib268G1322

Protein homeostasis > ubiquitin-proteasome system > 26S proteasome > regulation (2):
Duzib093G0395 Duzib106G0220
